Thiamine diphosphate biosynthesis in Photobacterium chitinilyticum

Class: Cofactor biosynthesis. Proteins placed by automatic annotation (unreviewed entries).

Sub-pathway: 4-methyl-5-(2-phosphoethyl)-thiazole from 5-(2-hydroxyethyl)-4-methylthiazole
Step 1 of 1: hydroxyethylthiazole kinase (EC 2.7.1.50). Genes: thiM (EDI28_14940, A0A3S3UL54)
  5-(2-hydroxyethyl)-4-methylthiazole + ATP = 4-methyl-5-(2-phosphooxyethyl)-thiazole + ADP + H(+) [RHEA:24212]

Sub-pathway: thiamine phosphate from 4-amino-2-methyl-5-diphosphomethylpyrimidine and 4-methyl-5-(2-phosphoethyl)-thiazole
Step 1 of 1: thiamine phosphate synthase (EC 2.5.1.3). Genes: thiE (EDI28_21460, A0A3S3UGT4)
  2-[(2R,5Z)-2-carboxy-4-methylthiazol-5(2H)-ylidene]ethyl phosphate + 4-amino-2-methyl-5-(diphosphooxymethyl)pyrimidine + 2 H(+) = thiamine phosphate + CO2 + diphosphate [RHEA:47844]
  4-methyl-5-(2-phosphooxyethyl)-thiazole + 4-amino-2-methyl-5-(diphosphooxymethyl)pyrimidine + H(+) = thiamine phosphate + diphosphate [RHEA:22328]
  2-(2-carboxy-4-methylthiazol-5-yl)ethyl phosphate + 4-amino-2-methyl-5-(diphosphooxymethyl)pyrimidine + 2 H(+) = thiamine phosphate + CO2 + diphosphate [RHEA:47848]

Sub-pathway: thiamine diphosphate from thiamine phosphate
Step 1 of 1: thiamine-phosphate kinase (EC 2.7.4.16). Genes: thiL (EDI28_20890, A0A444JKS9)
  thiamine phosphate + ATP = thiamine diphosphate + ADP [RHEA:15913]

Not placed at a step:
Member: tRNA uracil 4-sulfurtransferase (EC 2.8.1.4). Genes: thiI (EDI28_20930, A0A3S3SWJ4)
  [ThiI sulfur-carrier protein]-S-sulfanyl-L-cysteine + a uridine in tRNA + 2 reduced [2Fe-2S]-[ferredoxin] + ATP + H(+) = [ThiI sulfur-carrier protein]-L-cysteine + a 4-thiouridine in tRNA + 2 oxidized [2Fe-2S]-[ferredoxin] + AMP + diphosphate [RHEA:24176]
  [ThiS sulfur-carrier protein]-C-terminal Gly-Gly-AMP + S-sulfanyl-L-cysteinyl-[cysteine desulfurase] + AH2 = [ThiS sulfur-carrier protein]-C-terminal-Gly-aminoethanethioate + L-cysteinyl-[cysteine desulfurase] + A + AMP + 2 H(+) [RHEA:43340]
Member: phosphomethylpyrimidine synthase (EC 4.1.99.17). Genes: thiC (EDI28_21465, A0A3S3RYP9)
  5-amino-1-(5-phospho-beta-D-ribosyl)imidazole + S-adenosyl-L-methionine = 4-amino-2-methyl-5-(phosphooxymethyl)pyrimidine + CO + 5'-deoxyadenosine + formate + L-methionine + 3 H(+) [RHEA:24840]
Member: thiazole synthase (EC 2.8.1.10). Genes: thiG (EDI28_21445, A0A444JKN4)
  [ThiS sulfur-carrier protein]-C-terminal-Gly-aminoethanethioate + 2-iminoacetate + 1-deoxy-D-xylulose 5-phosphate = [ThiS sulfur-carrier protein]-C-terminal Gly-Gly + 2-[(2R,5Z)-2-carboxy-4-methylthiazol-5(2H)-ylidene]ethyl phosphate + 2 H2O + H(+) [RHEA:26297]
Member: aminopyrimidine aminohydrolase (EC 3.5.99.2). Genes: tenA (EDI28_13415, A0A444JNS8)
  4-amino-5-aminomethyl-2-methylpyrimidine + H2O = 4-amino-5-hydroxymethyl-2-methylpyrimidine + NH4(+) [RHEA:31799]
  thiamine + H2O = 5-(2-hydroxyethyl)-4-methylthiazole + 4-amino-5-hydroxymethyl-2-methylpyrimidine + H(+) [RHEA:17509]
Other members. Genes: thiD (EDI28_13435, A0A444JNU6)
